# Amino acid metabolism > degradation > lysine > bifunctional lysine ketoglutarate reductase and saccharopine dehydrogenase

Organism: Triticum turgidum
Source: MapMan bin assignment (PLAZA 5.0)

Genes assigned to this bin (2):
- TRITD6Av1G205600
- TRITD6Bv1G201220

Identifier: 4.2.4.1
Parent bin: Amino acid metabolism > degradation > lysine
